DUMP biosynthesis in Rhizobacter koreensis

Class: Pyrimidine metabolism. Proteins placed by automatic annotation (unreviewed entries).

Sub-pathway: dUMP from dCTP (dUTP route)
Step 1 of 2: dCTP deaminase (EC 3.5.4.13). Genes: dcd (HQN59_13820, A0A7Y6NP81)
  dCTP + H2O + H(+) = dUTP + NH4(+) [RHEA:22680]
Step 2 of 2: dUTP diphosphatase (EC 3.6.1.23). Genes: dut (HQN59_04595, A0A7Y6NKV6)
  dUTP + H2O = dUMP + diphosphate + H(+) [RHEA:10248]
